Protein neddylation in Rattus norvegicus

Class: Protein modification. Proteins placed by automatic annotation (unreviewed entries).

Other members. Genes: Nae1 (A1L122), Uba3 (A0A8I5Y925)
